L-methionine biosynthesis via salvage pathway in Tepidiphilus thermophilus

Class: Amino-acid biosynthesis. Proteins placed by automatic annotation (unreviewed entries).

Sub-pathway: L-methionine from S-methyl-5-thio-alpha-D-ribose 1-phosphate
Step 1 of 6: S-methyl-5-thioribose-1-phosphate isomerase (EC 5.3.1.23). Genes: mtnA (Ga0061068_101215, A0A0K6IPT7)
  5-(methylsulfanyl)-alpha-D-ribose 1-phosphate = 5-(methylsulfanyl)-D-ribulose 1-phosphate [RHEA:19989]
